Organism: Aspergillus heteromorphus CBS 117.55. Proteins placed by automatic annotation (unreviewed entries).

Other members. Genes: BO70DRAFT_368371 (A0A317WXV1)

Pathway: ergot alkaloid biosynthesis (alkaloid biosynthesis) in Aspergillus heteromorphus CBS 117.55.
